Caprolactam degradation - Pontibacter actiniarum
KEGG pathway pact00930
Organism: Pontibacter actiniarum (Prokaryotes > Bacteria > Bacteroidota > Pontibacter)
Genes are placed on KEGG's reference pathway by orthology. The organism may not use every step.
Only part of this genome's gene assignments is listed here.
Class: Metabolism > Xenobiotics biodegradation and metabolism

Reactions
epsilon-Caprolactone => 6-Hydroxyhexanoic acid. epsilon-Caprolactone + H2O <=> 6-Hydroxyhexanoic acid (R03751, EC 3.1.1.83). Catalysed by epsilon-lactone hydrolase: CA264_17165.
5-Carboxy-2-pentenoyl-CoA => (3S)-3-Hydroxyadipyl-CoA. 5-Carboxy-2-pentenoyl-CoA + H2O <=> (3S)-3-Hydroxyadipyl-CoA (R06942, EC 4.2.1.17). Catalysed by enoyl-CoA hydratase: CA264_00410.
